CTP biosynthesis via de novo pathway in Microbacterium hydrocarbonoxydans

Class: Pyrimidine metabolism. Proteins placed by automatic annotation (unreviewed entries).

Sub-pathway: UDP from UMP (UMPK route)
Step 1 of 1: UMP kinase (EC 2.7.4.22). Genes: pyrH (RS84_03123, A0A0M2HPS7), pyrH (SAMN04489807_2152, A0A1H4MHT4)
  UMP + ATP = UDP + ADP [RHEA:24400]

Sub-pathway: CTP from UDP
Step 2 of 2: CTP synthase (glutamine hydrolyzing) (EC 6.3.4.2). Genes: pyrG (RS84_02539, A0A0M2HN66), pyrG (SAMN04489807_1487, A0A1H4KN05)
  UTP + L-glutamine + ATP + H2O = CTP + L-glutamate + ADP + phosphate + 2 H(+) [RHEA:26426]
  UTP + NH4(+) + ATP = CTP + ADP + phosphate + 2 H(+) [RHEA:16597]
  L-glutamine + H2O = L-glutamate + NH4(+) [RHEA:15889]
